Organism: Methylobacter tundripaludum. Proteins placed by automatic annotation (unreviewed entries).

Sub-pathway: menaquinol from 1,4-dihydroxy-2-naphthoate
Step 2 of 2: demethylmenaquinone methyltransferase (EC 2.1.1.163); 2-methoxy-6-polyprenyl-1,4-benzoquinol methylase (EC 2.1.1.201). Genes: ubiE (B0F88_10124, A0A2S6H7X1)
  a 2-demethylmenaquinol + S-adenosyl-L-methionine = a menaquinol + S-adenosyl-L-homocysteine + H(+) [RHEA:42640]
  a 2-methoxy-6-(all-trans-polyprenyl)benzene-1,4-diol + S-adenosyl-L-methionine = a 5-methoxy-2-methyl-3-(all-trans-polyprenyl)benzene-1,4-diol + S-adenosyl-L-homocysteine + H(+) [RHEA:28286]

Pathway: menaquinone biosynthesis (quinol/quinone metabolism) in Methylobacter tundripaludum.
